DTTP biosynthesis in Tricholaema leucomelas

Class: Pyrimidine metabolism. Proteins placed by automatic annotation (unreviewed entries).

Member: thymidylate synthase (EC 2.1.1.45). Genes: Tyms (TRILEU_R02700, A0A852IR15)
  dUMP + (6R)-5,10-methylene-5,6,7,8-tetrahydrofolate = 7,8-dihydrofolate + dTMP [RHEA:12104]
